One subsystem of phaeogem Halopteris paniculata, a genome-scale metabolic model of Halopteris paniculata: 3 reactions and 4 genes.

1. GTP 7,8-8,9-dihydrolase
   GTP + H2O → H+ + formate + 7,8-dihydroneopterin 3'-triphosphate  (cytosol)
   Genes: H_paniculata_contig12132_1353_1

2. 2-Amino-4-hydroxy-6-(erythro-1,2,3-trihydroxypropyl)
   7,8-dihydroneopterin 3'-triphosphate → (6R)-6-pyruvoyl-5,6,7,8-tetrahydropterin + triphosphate + H+  (cytosol)
   Genes: H_paniculata_contig15545_3241_1

3. dihydropterin deaminase
   7,8-dihydropterin + H2O + H+ → 7,8-dihydrolumazine + ammonium  (cytosol)
   Genes: (H_paniculata_contig13297_2061_1) or (H_paniculata_contig1159_1021_1)

Subsystem: drosopterin and aurodrosopterin biosynthesis